Organism: Eragrostis curvula
Source: MapMan bin assignment (PLAZA 5.0)

Genes assigned to this bin (7):
EJB05_06487, EJB05_40978, EJB05_10890, EJB05_57175, EJB05_11227, EJB05_11220, EJB05_23754

MapMan bin: Protein modification > phosphorylation > CAMK protein kinase superfamily > protein kinase (CRK)
Identifier: 18.4.5.5
Parent bin: Protein modification > phosphorylation > CAMK protein kinase superfamily
